Organism: [Emmonsia] crescens. Proteins placed by automatic annotation (unreviewed entries).

Member: tRNA (guanine(46)-N(7))-methyltransferase (EC 2.1.1.33). Genes: TRM8 (GX50_04516, A0A2B7ZHL4)
  guanosine(46) in tRNA + S-adenosyl-L-methionine = N(7)-methylguanosine(46) in tRNA + S-adenosyl-L-homocysteine [RHEA:42708]
Other members. Genes: GX50_03711 (A0A2B7ZHN0)

Pathway: N(7)-methylguanine-tRNA biosynthesis (trna modification) in [Emmonsia] crescens.
